A KEGG organism pathway
Organism: Flagellimonas oceani (Prokaryotes > Bacteria > Bacteroidota > Flagellimonas)
Genes are placed on KEGG's reference pathway by orthology. The organism may not use every step.

Reactions
di-trans,poly-cis-Undecaprenyl diphosphate => di-trans,poly-cis-Undecaprenyl phosphate. di-trans,poly-cis-Undecaprenyl diphosphate + H2O <=> di-trans,poly-cis-Undecaprenyl phosphate + Orthophosphate (R05627, EC 3.6.1.27). Catalysed by undecaprenyl-diphosphatase: GVT53_15460; undecaprenyl-diphosphatase: GVT53_01260, GVT53_11310.

Name of this pathway: Teichoic acid biosynthesis - Flagellimonas oceani
KEGG pathway mut00552
Class: Metabolism > Glycan biosynthesis and metabolism
